A KEGG organism pathway
Organism: Theropithecus gelada (gelada) (Eukaryotes > Animals > Mammals > Primates)
Derived from the reference map by orthology, which does not show that the pathway is active here.

[Interactions and regulation (reference wiring, genes placed by orthology)]
  ATP is linked to RHOC/RHOA/112622050 [RHOA] (relation type not given).
  RHOC/RHOA/112622050 [RHOA] indirectly activates CFL1/CFL2.
  Potassium cation is linked to the complex of CASP1 group (CASP1, 112605780 [CASP1], 112605953 [CASP1], 112605954 [CASP1]) + NLRP3 + PYCARD (relation type not given).
  The complex of CASP1 group + NLRP3 + PYCARD activates IL1B.
  3',5'-Cyclic AMP is linked to MAPK14 group (MAPK14, MAPK13, MAPK11, MAPK12) and MAPK3/MAPK1 (relation type not given).
  MAPK14 group activates FOS/JUN by phosphorylation.
  MAPK3/MAPK1 activates FOS/JUN by phosphorylation.
  SERPING1 inhibits the complex of C1S + C1QA/C1QB/C1QC.
  The complex of C1S + C1QA/C1QB/C1QC activates the complex of C4A + C2.
  The complex of C4A + C2 indirectly activates C3 and C5.
  C4BPA/C4BPB/112631192 [C4BPA] inhibits C4A.
  IRF1 induces expression of IL12A/IL12B.
  IRF8 induces expression of IL12A/IL12B.
  TLR4 activates the complex of MYD88 + TIRAP and TICAM2.
  TLR4 indirectly activates MAPK3/MAPK1 and GNAI2/GNAI1/GNAI3 by phosphorylation.
  TICAM2 activates TICAM1.
  TICAM1 indirectly activates IRF3.
  GNAI2/GNAI1/GNAI3 indirectly activates MAPK14 group, MAPK10/MAPK9/MAPK8 and MAPK3/MAPK1 by phosphorylation.
  MAPK10/MAPK9/MAPK8 activates FOS/JUN by phosphorylation.
  MYD88 activates the complex of IRAK1 + IRAK4/112617260 [IRAK4].
  The complex of IRAK1 + IRAK4/112617260 [IRAK4] activates TRAF6.
  TRAF6 indirectly activates MAPK14 group and MAPK10/MAPK9/MAPK8 by phosphorylation.
  TRAF6 indirectly activates NFKB1/RELA.
  NOD1 indirectly activates IL1A/IL1B.
  IL1A/IL1B indirectly activates NOS2.

[Genes]
  C1S (112634416): complement C1s subcomponent [K01331; EC 3.4.21.42]
  C2 (112622243): complement C2 isoform X1 [K01332; EC 3.4.21.43]
  CASP1 (112605777): caspase-1 isoform X1 [K01370; EC 3.4.22.36]
  112605780: caspase-1-like [K01370; EC 3.4.22.36]
  112605953: LOW QUALITY PROTEIN: caspase-1-like [K01370; EC 3.4.22.36]
  112605954: LOW QUALITY PROTEIN: caspase-1-like [K01370; EC 3.4.22.36]
  CALML6 (112609174): calmodulin-like protein 6 isoform X1 [K02183]
  CALM3 (112612423): calmodulin-3 isoform X1 [K02183]
  CALML4 (112627411): LOW QUALITY PROTEIN: calmodulin-like protein 4 [K02183]
  CALM1 (112628492): calmodulin-1 isoform X1 [K02183]
  112631384: calmodulin [K02183]
  CALML3 (112631589): calmodulin-like protein 3 [K02183]
  CALML5 (112631867): calmodulin-like protein 5 [K02183]
  CALM2 (112636897): calmodulin-2 isoform X1 [K02183]
  112622580: LOW QUALITY PROTEIN: caspase-3-like [K02187; EC 3.4.22.56]
  CASP3 (112625066): caspase-3 isoform X1 [K02187; EC 3.4.22.56]
  NFKB1 (112624752): nuclear factor NF-kappa-B p105 subunit isoform X1 [K02580]
  TNF (112622917): tumor necrosis factor [K03156]
  TRAF6 (112607412): TNF receptor-associated factor 6 [K03175; EC 2.3.2.27]
  C1QA (112631275): complement C1q subcomponent subunit A [K03986]
  C1QB (112609134): complement C1q subcomponent subunit B [K03987]
  C1QC (112631259): complement C1q subcomponent subunit C isoform X1 [K03988]
  C4A (112622247): complement component 4 [K03989]
  C3 (112612406): complement C3 [K03990]
  C5 (112607645): complement C5 isoform X1 [K03994]
  SERPING1 (112605755): plasma protease C1 inhibitor isoform X1 [K04001]
  C4BPA (112605229): C4b-binding protein alpha chain [K04002]
  112631192: complement component 4 binding protein alpha [K04002]
  C4BPB (112631848): C4b-binding protein beta chain isoform X1 [K04003]
  MAPK3 (112614214): mitogen-activated protein kinase 3 isoform X1 [K04371; EC 2.7.11.24]
  MAPK1 (112632792): mitogen-activated protein kinase 1 isoform X1 [K04371; EC 2.7.11.24]
  FOS (112628560): proto-oncogene c-Fos isoform X1 [K04379]
  IL1A (112604839): interleukin-1 alpha [K04383]
  CD14 (112626119): monocyte differentiation antigen CD14 isoform X1 [K04391]
  CASP7 (112631724): caspase-7 isoform X1 [K04397; EC 3.4.22.60]
  MAPK10 (112624632): mitogen-activated protein kinase 10 isoform X1 [K04440; EC 2.7.11.24]
  MAPK9 (112626308): mitogen-activated protein kinase 9 isoform X1 [K04440; EC 2.7.11.24]
  MAPK8 (112631631): mitogen-activated protein kinase 8 isoform X1 [K04440; EC 2.7.11.24]
  MAPK14 (112622701): mitogen-activated protein kinase 14 isoform X1 [K04441; EC 2.7.11.24]
  MAPK13 (112623522): mitogen-activated protein kinase 13 isoform X1 [K04441; EC 2.7.11.24]
  MAPK11 (112633066): mitogen-activated protein kinase 11 [K04441; EC 2.7.11.24]
  MAPK12 (112633654): mitogen-activated protein kinase 12 isoform X1 [K04441; EC 2.7.11.24]
  JUN (112619625): transcription factor AP-1 [K04448]
  RHOC (112608311): rho-related GTP-binding protein RhoC isoform X1 [K04513]
  RHOA (112618614): transforming protein RhoA isoform X1 [K04513]
  112622050: Ras homolog gene family, member A [K04513]
  IL1B (112604696): interleukin-1 beta isoform X1 [K04519]
  GNAI2 (112618989): guanine nucleotide-binding protein G(i) subunit alpha-2 isoform X1 [K04630]
  GNAI1 (112620903): guanine nucleotide-binding protein G(i) subunit alpha-1 isoform X1 [K04630]
  GNAI3 (112625820): guanine nucleotide-binding protein G(k) subunit alpha [K04630]
  MYD88 (112618384): myeloid differentiation primary response protein MyD88 isoform X1 [K04729]
  IRAK1 (112615074): interleukin-1 receptor-associated kinase 1 isoform X1 [K04730; EC 2.7.11.1]
  112617260: interleukin-1 receptor-associated kinase 4 [K04733; EC 2.7.11.1]
  IRAK4 (112617282): interleukin-1 receptor-associated kinase 4 [K04733; EC 2.7.11.1]
  RELA (112605794): transcription factor p65 isoform X1 [K04735]
  LY96 (112630279): lymphocyte antigen 96 [K05400]
  TIRAP (112606569): toll-interleukin 1 receptor (TIR) domain-containing adaptor protein [K05403]
  IL6 (112621592): interleukin-6 isoform X1 [K05405]
  IL12A (112619066): interleukin-12 subunit alpha isoform X1 [K05406]
  TICAM2 (112625771): TRIF-related adaptor molecule [K05409]
  IRF3 (112612899): interferon regulatory factor 3 isoform X1 [K05411]
  IL12B (112626411): interleukin-12 subunit beta [K05425]
  IL23A (112634338): interleukin-23 subunit alpha [K05426]
  IL10 (112636140): interleukin-10 [K05443]
  112624312: C-X-C motif chemokine 5-like [K05506]
  112624313: C-X-C motif chemokine 5-like [K05506]
  CXCL6 (112624923): C-X-C motif chemokine 6 [K05506]
  ITGB1 (112631395): integrin beta-1 [K05719]
  CFL1 (112605732): cofilin-1 isoform X1 [K05765]
  CFL2 (112628982): cofilin-2 isoform X1 [K05765]
  TICAM1 (112613598): TIR domain-containing adapter molecule 1 [K05842]
  ITGAM (112614145): integrin alpha-M isoform X1 [K06461]
  ITGB2 (112621829): integrin beta-2 isoform X1 [K06464]
  ITGA5 (112633971): integrin alpha-5 [K06484]
  NOD1 (112621182): nucleotide-binding oligomerization domain-containing protein 1 [K08727]
  IRF1 (112625807): interferon regulatory factor 1 isoform X1 [K09444]
  CXCL8 (112624478): interleukin-8 [K10030]
  112631916: pulmonary surfactant-associated protein A [K10067]
  SFTPA1 (112632052): pulmonary surfactant-associated protein A [K10067]
  IRF8 (112614165): interferon regulatory factor 8 isoform X1 [K10155]
  TLR4 (112608006): toll-like receptor 4 [K10160]
  PYCARD (112614297): apoptosis-associated speck-like protein containing a CARD [K12799]
  NLRP3 (112631571): NACHT, LRR and PYD domains-containing protein 3 [K12800]
  NOS2 (112609895): nitric oxide synthase, inducible [K13241; EC 1.14.13.39]

The pathway described above: Pertussis - Theropithecus gelada (gelada)
KEGG pathway tge05133
Class: Human Diseases > Infectious disease: bacterial
